# Novobiocin biosynthesis - Rossellomorea sp. y25
KEGG pathway ross00401
Organism: Rossellomorea sp. y25 (Prokaryotes > Bacteria > Bacilli > Rossellomorea)
Genes are placed on KEGG's reference pathway by orthology. The organism may not use every step.
Class: Metabolism > Biosynthesis of other secondary metabolites

[Reactions]
L-Tyrosine <=> 3-(4-Hydroxyphenyl)pyruvate. L-Tyrosine + 2-Oxoglutarate <=> 3-(4-Hydroxyphenyl)pyruvate + L-Glutamate (R00734, EC 2.6.1.1, 2.6.1.9). Catalysed by aspartate aminotransferase: V2W31_13960; histidinol-phosphate aminotransferase: hisC (V2W31_02390), hisC (V2W31_14100).
Prephenate => 3-(4-Hydroxyphenyl)pyruvate. Prephenate + NAD+ <=> 3-(4-Hydroxyphenyl)pyruvate + CO2 + NADH + H+ (R01728, EC 1.3.1.12). Catalysed by prephenate dehydrogenase: V2W31_14095.
